Pathway: Biosynthesis of vancomycin group antibiotics - Streptomyces galilaeus
KEGG pathway sgal01055
Organism: Streptomyces galilaeus (Prokaryotes > Bacteria > Actinomycetota > Streptomyces)
The steps and any description are KEGG's general ones. This genome's genes are matched to them by orthology.
Class: Metabolism > Metabolism of terpenoids and polyketides

Reactions:
  dTDP-glucose => dTDP-4-oxo-6-deoxy-D-glucose. dTDP-glucose <=> dTDP-4-oxo-6-deoxy-D-glucose + H2O (R06513, EC 4.2.1.46). Catalysed by dTDP-glucose 4,6-dehydratase: rfbB (CP966_28990).
  dTDP-4-oxo-6-deoxy-D-glucose => dTDP-3,4-dioxo-2,6-dideoxy-D-glucose. dTDP-4-oxo-6-deoxy-D-glucose <=> dTDP-3,4-dioxo-2,6-dideoxy-D-glucose + H2O (R05518, EC 4.2.1.159). Catalysed by dTDP-4-dehydro-6-deoxy-alpha-D-glucopyranose 2,3-dehydratase: CP966_29035.
  dTDP-3,4-dioxo-2,6-dideoxy-D-glucose => dTDP-3-amino-2,3,6-trideoxy-4-keto-D-glucose. dTDP-3,4-dioxo-2,6-dideoxy-D-glucose + L-Glutamate <=> dTDP-3-amino-2,3,6-trideoxy-4-keto-D-glucose + 2-Oxoglutarate (R06631, EC 2.6.1.-). Catalysed by dTDP-3-amino-2,3,6-trideoxy-4-keto-D-glucose/dTDP-3-amino-3,4,6-trideoxy-alpha-D-glucose/dTDP-2,6-dideoxy-D-kanosamine transaminase: CP966_29030.
  dTDP-3-amino-2,3,6-trideoxy-C-methyl-D-erythro-hexopyranos-4-ulose <=> dTDP-L-4-oxovancosamine (R06628, EC 5.1.3.-). Catalysed by 5-epimerase: CP966_29045.
  Malonyl-CoA => 3,5-Dihydroxyphenylacetyl-CoA. 4 Malonyl-CoA <=> 3,5-Dihydroxyphenylacetyl-CoA + 3 CoA + 4 CO2 + H2O (R06625, EC 2.3.1.246). Catalysed by 3,5-dihydroxyphenylacetyl-CoA synthase: CP966_31750; isomerase DpgB: CP966_31755.
  3,5-Dihydroxyphenylacetyl-CoA => 3,5-Dihydroxyphenylglyoxylate. 3,5-Dihydroxyphenylacetyl-CoA + Oxygen <=> 3,5-Dihydroxyphenylglyoxylate + CoA (R06624, EC 1.13.11.80). Catalysed by (3,5-dihydroxyphenyl)acetyl-CoA 1,2-dioxygenase: CP966_31760.
  3,5-Dihydroxyphenylglyoxylate => 3,5-Dihydroxy-phenylglycine. 3,5-Dihydroxy-phenylglycine + 2-Oxoglutarate <=> 3,5-Dihydroxyphenylglyoxylate + L-Glutamate (R06634, EC 2.6.1.103). Catalysed by (S)-3,5-dihydroxyphenylglycine transaminase: CP966_31745.
  L-Tyrosine + 4-Hydroxyphenylglyoxylate => 3-(4-Hydroxyphenyl)pyruvate + L-4-Hydroxyphenylglycine. 4-Hydroxyphenylglyoxylate + L-Tyrosine <=> L-4-Hydroxyphenylglycine + 3-(4-Hydroxyphenyl)pyruvate (R06626, EC 2.6.1.103). Catalysed by (S)-3,5-dihydroxyphenylglycine transaminase: CP966_31745.
  3-(4-Hydroxyphenyl)pyruvate => (S)-4-Hydroxymandelate. 3-(4-Hydroxyphenyl)pyruvate + Oxygen <=> (S)-4-Hydroxymandelate + CO2 (R06632, EC 1.13.11.46). Catalysed by 4-hydroxymandelate synthase: CP966_31740.
